L-proline degradation into L-glutamate in Mycobacteroides franklinii

Class: Amino-acid degradation. Proteins placed by automatic annotation (unreviewed entries).

Sub-pathway: L-glutamate from L-proline
Step 1 of 2: proline dehydrogenase (EC 1.5.5.2). Genes: fadM (CCUG63697_00579, A0A4R8RAZ3)
  L-proline + a quinone = (S)-1-pyrroline-5-carboxylate + a quinol + H(+) [RHEA:23784]
Step 2 of 2: L-glutamate gamma-semialdehyde dehydrogenase (EC 1.2.1.88). Genes: rocA1 (CCUG63697_00578, A0A4R8RFW7)
  L-glutamate 5-semialdehyde + NAD(+) + H2O = L-glutamate + NADH + 2 H(+) [RHEA:30235]
